Organism: Nocardia terrae. Proteins placed by automatic annotation (unreviewed entries).

Sub-pathway: 3,4-dihydroxybenzoate from 3-dehydroquinate
Step 2 of 2: 3-dehydroshikimate dehydratase (EC 4.2.1.118). Genes: GPX89_25795 (A0A7K1V285)
  3-dehydroshikimate = 3,4-dihydroxybenzoate + H2O [RHEA:24848]

Pathway: 3,4-dihydroxybenzoate biosynthesis (aromatic compound metabolism) in Nocardia terrae.
